Phosphatidylcholine biosynthesis in Trichuris muris

Class: Phospholipid metabolism. Proteins placed by automatic annotation (unreviewed entries).

Other members. Genes: A0A5S6R3H6
